# Cysteine and methionine metabolism - Terrisporobacter mayombei
KEGG pathway tmy00270
Organism: Terrisporobacter mayombei (Prokaryotes > Bacteria > Clostridia > Terrisporobacter)
Genes are placed on KEGG's reference pathway by orthology. The organism may not use every step.
Class: Metabolism > Amino acid metabolism

Cysteine and methionine are sulfur-containing amino acids. Cysteine is synthesized from serine through different pathways in different organism groups. In bacteria and plants, cysteine is converted from serine (via acetylserine) by transfer of hydrogen sulfide. In animals, methionine-derived homocysteine is used as sulfur source and its condensation product with serine (cystathionine) is converted to cysteine. Cysteine is metabolized to pyruvate in multiple routes. Methionine is an essential amino acid, which animals cannot synthesize. In bacteria and plants, methionine is synthesized from aspartate. S-Adenosylmethionine (SAM), synthesized from methionine and ATP, is a methyl group donor in many important transfer reactions including DNA methylation for regulation of gene expression. SAM may also be used to regenerate methionine in the methionine salvage pathway.

## Cysteine biosynthesis, serine => cysteine (module M00021, complete in this genome)
1. L-Serine <=> O-Acetyl-L-serine. L-Serine + Acetyl-CoA <=> O-Acetyl-L-serine + CoA (R00586, EC 2.3.1.30). Catalysed by serine O-acetyltransferase: cysE (TEMA_14820).
2. O-Acetyl-L-serine + Hydrogen sulfide => L-Cysteine. O-Acetyl-L-serine + Hydrogen sulfide <=> L-Cysteine + Acetate (R00897, EC 2.5.1.47). Catalysed by cysteine synthase: cysK (TEMA_14830).

## Methionine biosynthesis, aspartate => homoserine => methionine (module M00017, partly present)
1. L-Aspartate => 4-Phospho-L-aspartate. ATP + L-Aspartate <=> ADP + 4-Phospho-L-aspartate (R00480, EC 2.7.2.4). Catalysed by aspartate kinase: lysC_1 (TEMA_08910), lysC_2 (TEMA_17460).
2. 4-Phospho-L-aspartate => L-Aspartate 4-semialdehyde. L-Aspartate 4-semialdehyde + Orthophosphate + NADP+ <=> 4-Phospho-L-aspartate + NADPH + H+ (R02291, EC 1.2.1.11). Catalysed by aspartate-semialdehyde dehydrogenase: asd2 (TEMA_33510).
3. L-Aspartate 4-semialdehyde <=> L-Homoserine. L-Homoserine + NAD+ <=> L-Aspartate 4-semialdehyde + NADH + H+ (R01773, EC 1.1.1.3). Catalysed by homoserine dehydrogenase: TEMA_00860, hom (TEMA_15740). Alternatively: L-Homoserine + NADP+ <=> L-Aspartate 4-semialdehyde + NADPH + H+ (R01775, EC 1.1.1.3). Catalysed by homoserine dehydrogenase: TEMA_00860, hom.
4. L-Homoserine <=> O-Succinyl-L-homoserine. Succinyl-CoA + L-Homoserine <=> CoA + O-Succinyl-L-homoserine (R01777, EC 2.3.1.46). Catalysed by homoserine O-succinyltransferase/O-acetyltransferase: metAA1 (TEMA_19950).
5. O-Succinyl-L-homoserine => L-Cystathionine. Reaction R03260. No gene is listed for this step.
6. From the product of step 3: L-Homoserine => O-Phospho-L-homoserine. ATP + L-Homoserine <=> ADP + O-Phospho-L-homoserine (R01771, EC 2.7.1.39). Catalysed by homoserine kinase: thrB (TEMA_08400).
7. O-Phospho-L-homoserine => L-Cystathionine. Reaction R13363. No gene is listed for this step.
8. L-Cystathionine => L-Homocysteine. L-Cystathionine + H2O <=> L-Homocysteine + Ammonia + Pyruvate (R01286, EC 4.4.1.13). Catalysed by cysteine-S-conjugate beta-lyase: patB_1 (TEMA_14080), patB_2 (TEMA_33750), malY (TEMA_35680).
9. L-Homocysteine => L-Methionine. 5-Methyltetrahydrofolate + L-Homocysteine <=> Tetrahydrofolate + L-Methionine (R00946, EC 2.1.1.13). Catalysed by 5-methyltetrahydrofolate--homocysteine methyltransferase: metH_2 (TEMA_28610).

## Methionine salvage pathway (module M00034, partly present)
1. L-Methionine => S-Adenosyl-L-methionine. Orthophosphate + Diphosphate + S-Adenosyl-L-methionine <=> ATP + L-Methionine + H2O (R00177, EC 2.5.1.6). Catalysed by S-adenosylmethionine synthetase: metK_1 (TEMA_22060), metK_2 (TEMA_27680).
2. S-Adenosyl-L-methionine => S-Adenosylmethioninamine. S-Adenosyl-L-methionine + H+ <=> S-Adenosylmethioninamine + CO2 (R00178, EC 4.1.1.50). Catalysed by S-adenosylmethionine decarboxylase: speH (TEMA_22090).
3. S-Adenosylmethioninamine => 5'-Methylthioadenosine. S-Adenosylmethioninamine + Putrescine <=> 5'-Methylthioadenosine + Spermidine (R01920, EC 2.5.1.16). Catalysed by spermidine synthase: speE (TEMA_22080).
4. 5'-Methylthioadenosine => 5-Methylthio-D-ribose. 5'-Methylthioadenosine + H2O <=> Adenine + 5-Methylthio-D-ribose (R01401, EC 3.2.2.9). Catalysed by adenosylhomocysteine nucleosidase: mtnN (TEMA_19380).
5. 5-Methylthio-D-ribose => S-Methyl-5-thio-D-ribose 1-phosphate. ATP + 5-Methylthio-D-ribose <=> ADP + S-Methyl-5-thio-D-ribose 1-phosphate (R04143, EC 2.7.1.100). Catalysed by 5-methylthioribose kinase: drdK (TEMA_03040).
Alternative to steps 4-5: 5'-Methylthioadenosine => S-Methyl-5-thio-D-ribose 1-phosphate. 5'-Methylthioadenosine + Orthophosphate <=> Adenine + S-Methyl-5-thio-D-ribose 1-phosphate (R01402, EC 2.4.2.28). Catalysed by purine-nucleoside/S-methyl-5'-thioadenosine phosphorylase / adenosine deaminase: TEMA_19620.
6. S-Methyl-5-thio-D-ribose 1-phosphate <=> S-Methyl-5-thio-D-ribulose 1-phosphate (R04420, EC 5.3.1.23). Catalysed by methylthioribose-1-phosphate isomerase: mtnA (TEMA_03050).
7. S-Methyl-5-thio-D-ribulose 1-phosphate => 2,3-Diketo-5-methylthiopentyl-1-phosphate. Reaction R07392. No gene is listed for this step.
8. 2,3-Diketo-5-methylthiopentyl-1-phosphate => 2-Hydroxy-3-keto-5-methylthiopentenyl-1-phosphate. Reaction R07393. No gene is listed for this step.
9. 2-Hydroxy-3-keto-5-methylthiopentenyl-1-phosphate => 1,2-Dihydroxy-5-(methylthio)pent-1-en-3-one. Reaction R07394. No gene is listed for this step.
10. 1,2-Dihydroxy-5-(methylthio)pent-1-en-3-one => 4-Methylthio-2-oxobutanoic acid. Reaction R07364. No gene is listed for this step.
11. 4-Methylthio-2-oxobutanoic acid => L-Methionine. Reaction R07396 or R12507. No gene is listed for this step.

## Cysteine biosynthesis, methionine => cysteine (module M00609, partly present)
1. L-Methionine => S-Adenosyl-L-methionine. Reaction R00177 (metK_1, metK_2), as in step 1 of module M00034.
2. S-Adenosyl-L-methionine => S-Adenosyl-L-homocysteine. Reaction R10404. No gene is listed for this step.
3. S-Adenosyl-L-homocysteine => S-Ribosyl-L-homocysteine. S-Adenosyl-L-homocysteine + H2O <=> S-Ribosyl-L-homocysteine + Adenine (R00194, EC 3.2.2.9). Catalysed by adenosylhomocysteine nucleosidase: mtnN.
4. S-Ribosyl-L-homocysteine => L-Homocysteine. S-Ribosyl-L-homocysteine <=> (S)-4,5-Dihydroxypentane-2,3-dione + L-Homocysteine (R01291, EC 4.4.1.21). Catalysed by S-ribosylhomocysteine lyase: luxS (TEMA_28630).
5. L-Homocysteine => L-Cystathionine. Reaction R10305. No gene is listed for this step.
6. L-Cystathionine <=> L-Cysteine. Reaction R01001. No gene is listed for this step.

## Further reactions
S-Adenosyl-L-methionine => S-Adenosyl-L-homocysteine. S-Adenosyl-L-methionine + DNA cytosine <=> S-Adenosyl-L-homocysteine + 5-Methylcytosine in DNA (R04858, EC 2.1.1.37). Catalysed by DNA (cytosine-5)-methyltransferase 1: TEMA_23490.
L-Methionine => Methanethiol. L-Methionine + H2O <=> Methanethiol + Ammonia + 2-Oxobutanoate (R00654, EC 4.4.1.11). Catalysed by methionine-gamma-lyase: mgl_1 (TEMA_02990), megL (TEMA_13790), mgl_2 (TEMA_23720).
Methanethiol => L-Methionine. O-Acetyl-L-homoserine + Methanethiol <=> L-Methionine + Acetate (R00651, EC 2.5.1.49). Catalysed by O-acetylhomoserine (thiol)-lyase: TEMA_19800.
L-Homoserine => O-Acetyl-L-homoserine. Acetyl-CoA + L-Homoserine <=> CoA + O-Acetyl-L-homoserine (R01776, EC 2.3.1.31). Catalysed by homoserine O-succinyltransferase/O-acetyltransferase: metAA1.
O-Acetyl-L-homoserine => L-Homocysteine. O-Acetyl-L-homoserine + Hydrogen sulfide <=> L-Homocysteine + Acetate (R01287, EC 2.5.1.49). Catalysed by O-acetylhomoserine (thiol)-lyase: TEMA_19800.
O-Acetyl-L-homoserine => L-Homocysteine. O-Acetyl-L-homoserine + Thiosulfate + Thioredoxin + H+ <=> L-Homocysteine + Sulfite + Thioredoxin disulfide + Acetate (R02026). Catalysed by O-acetylhomoserine (thiol)-lyase: TEMA_19800.
2-Oxobutanoate <=> (S)-2-Aminobutanoate. (S)-2-Aminobutanoate + 2-Oxoglutarate <=> 2-Oxobutanoate + L-Glutamate (R10991, EC 2.6.1.42). Catalysed by branched-chain amino acid aminotransferase: ilvE (TEMA_22700).
L-Cysteine <=> Pyruvate. L-Cysteine + H2O <=> Hydrogen sulfide + Pyruvate + Ammonia (R00782, EC 4.4.1.13). Catalysed by cysteine-S-conjugate beta-lyase: patB_1, patB_2, malY.
3-Sulfino-L-alanine <=> L-Alanine + Sulfur dioxide (R00863, EC 4.1.1.12). Catalysed by aspartate 4-decarboxylase: asD (TEMA_16830).
3-Sulfino-L-alanine => 3-Sulfinylpyruvate. 3-Sulfino-L-alanine + 2-Oxoglutarate <=> 3-Sulfinylpyruvate + L-Glutamate (R02619, EC 2.6.1.1). Catalysed by aspartate aminotransferase: TEMA_00650, TEMA_17340, TEMA_28250.
Mercaptopyruvate => 3-Mercaptolactate. 3-Mercaptolactate + NAD+ <=> Mercaptopyruvate + NADH + H+ (R03104, EC 1.1.1.27). Catalysed by L-lactate dehydrogenase: ldh_1 (TEMA_08600), ldh_2 (TEMA_23220).
Mercaptopyruvate => Pyruvate. Mercaptopyruvate + Thioredoxin <=> Hydrogen sulfide + Pyruvate + Thioredoxin disulfide (R03105, EC 2.8.1.2). Catalysed by thiosulfate/3-mercaptopyruvate sulfurtransferase: sseB (TEMA_10700).
L-Cysteine <=> Mercaptopyruvate. L-Cysteine + 2-Oxoglutarate <=> Mercaptopyruvate + Glutamate (R00896, EC 2.6.1.1). Catalysed by aspartate aminotransferase: TEMA_00650, TEMA_17340, TEMA_28250.
L-Cysteate <=> 3-Sulfopyruvate. L-Cysteate + 2-Oxoglutarate <=> 3-Sulfopyruvate + L-Glutamate (R02433, EC 2.6.1.1). Catalysed by aspartate aminotransferase: TEMA_00650, TEMA_17340, TEMA_28250.
L-Cystine => Thiocysteine. L-Cystine + H2O <=> Pyruvate + Ammonia + Thiocysteine (R02408, EC 4.4.1.13). Catalysed by cysteine-S-conjugate beta-lyase: patB_1, patB_2, malY.
L-Serine => Dehydroalanine. L-Serine <=> Dehydroalanine + H2O (R00590, EC 4.3.1.17). Catalysed by L-serine dehydratase: sdaA (TEMA_33530).
3-Phosphonooxypyruvate <=> 3-Phospho-D-glycerate. 3-Phospho-D-glycerate + NAD+ <=> 3-Phosphonooxypyruvate + NADH + H+ (R01513, EC 1.1.1.95). Catalysed by D-3-phosphoglycerate dehydrogenase / 2-oxoglutarate reductase: yoaD (TEMA_03060), TEMA_37790.
O-Phospho-L-serine => L-Cysteine. O-Phospho-L-serine + Hydrogen sulfide <=> L-Cysteine + Orthophosphate (R07274, EC 2.5.1.47). Catalysed by cysteine synthase: cysK.

## Compounds on the reference map, across all species
S-Adenosyl-L-methionine; S-Adenosyl-L-homocysteine; Pyruvate; L-Alanine; L-Aspartate; Glutathione; Sulfate; L-Serine; L-Methionine; Sulfite; L-Cysteine; 2-Oxobutanoate; L-Homocysteine; 5'-Methylthioadenosine; 3-Phospho-D-glycerate; L-Homoserine; Hydrogen sulfide; Methanethiol; L-Aspartate 4-semialdehyde; L-Cystine; L-Cysteate; 3-Sulfino-L-alanine; D-Cysteine; Mercaptopyruvate; O-Acetyl-L-serine; O-Phospho-L-serine; O-Acetyl-L-homoserine; O-Phospho-L-homoserine; O-Succinyl-L-homoserine; S-Adenosylmethioninamine; 4-Methylthio-2-oxobutanoic acid; 1-Aminocyclopropane-1-carboxylate; L-Homocystine; Thiocysteine; Dehydroalanine; L-Cystathionine; (S)-2-Aminobutanoate; L-Methionine S-oxide; 4-Phospho-L-aspartate; 5-Methylthio-D-ribose; N-Formylmethionine; 3-Phosphonooxypyruvate; S-Inosyl-L-homocysteine; S-Ribosyl-L-homocysteine; S-Methyl-5-thio-D-ribose 1-phosphate; S-Methyl-5-thio-D-ribulose 1-phosphate; Nicotianamine; Aminoacyl-L-methionine; S-Glutathionyl-L-cysteine; 3-Sulfinylpyruvate; 3-Sulfopyruvate; 3-Mercaptolactate; S-Sulfo-L-cysteine; Ethylene; 3-(Methylthio)propanoate; Sulfur dioxide; 1-Deoxy-D-xylulose 5-phosphate; HSO3-; (S)-3-Sulfolactate; (2R)-3-Sulfolactate; 1,2-Dihydroxy-5-(methylthio)pent-1-en-3-one; 2,3-Diketo-5-methylthiopentyl-1-phosphate; 2-Hydroxy-3-keto-5-methylthiopentenyl-1-phosphate; N-Acyl-L-homoserine lactone; 5'-S-Methyl-5'-thioinosine; gamma-L-Glutamyl-L-2-aminobutyrate; Ophthalmate; S-Methyl-1-thio-D-xylulose 5-phosphate

## Modules complete in this genome
Cysteine biosynthesis, serine => cysteine (M00021)

## Related pathways
Glycolysis / Gluconeogenesis; Alanine, aspartate and glutamate metabolism; Glycine, serine and threonine metabolism; Valine, leucine and isoleucine biosynthesis; Taurine and hypotaurine metabolism; Glutathione metabolism; Pyruvate metabolism; Propanoate metabolism; Pantothenate and CoA biosynthesis; Terpenoid backbone biosynthesis; Sulfur metabolism
